Organism: Sesamum indicum. Proteins placed by automatic annotation (unreviewed entries).

Member: trehalose-phosphatase (EC 3.1.3.12). Genes: LOC105155824 (A0A6I9SL11), LOC105158943 (A0A6I9SU40), LOC105160677 (A0A6I9SZW6), LOC105160593 (A0A6I9T7A8), LOC105164287 (A0A6I9TC77), LOC105171188 (A0A6I9TWJ1), LOC105176474 (A0A6I9US55), LOC105177813 (A0A6I9UW80)
  alpha,alpha-trehalose 6-phosphate + H2O = alpha,alpha-trehalose + phosphate [RHEA:23420]

Pathway: trehalose biosynthesis (glycan biosynthesis) in Sesamum indicum.
